Amino Acid Metabolism in Rhizobium undicola ORS 992 ATCC 700741
Subsystem of EMBL GEMs Rhizobium undicola ORS 992 ATCC 700741, a genome-scale metabolic model of Rhizobium undicola ORS 992 ATCC 700741. It holds 4 reactions and 5 genes.
The model file names no subsystems; reactions are grouped by the subsystem or pathway that their identifiers have in BiGG, VMH, KEGG or MetaCyc, so a group may be only a fragment of its pathway.

1. L-alanine dehydrogenase, EC 1.4.1.1
   L-Alanine + H2O + Nicotinamide adenine dinucleotide → H+ + Nicotinamide adenine dinucleotide - reduced + Ammonium + Pyruvate  (cytosol)
   Genes: WP_027486304.1

2. Carboxyspermidine dehydrogenase, EC 1.5.1.43
   L-Aspartate 4-semialdehyde + H+ + Nicotinamide adenine dinucleotide phosphate - reduced + Putrescine → H2O + Nicotinamide adenine dinucleotide phosphate + Carboxyspermidine  (cytosol)
   Genes: WP_027487291.1

3. Carboxynorspermidine decarboxylase, EC 4.1.1.96
   H+ + Carboxyspermidine → CO2 + Spermidine  (cytosol)
   Genes: WP_037066960.1

4. Ornithine transacetylase, EC 2.3.1.35
   N2-Acetyl-L-ornithine + L-Glutamate ⇌ N-Acetyl-L-glutamate + Ornithine  (cytosol)
   Genes: WP_027486865.1 or WP_027486922.1